Organism: Methanosphaerula palustris E1-9c. Proteins placed by automatic annotation (unreviewed entries).

Sub-pathway: AMP from IMP
Step 1 of 2: adenylosuccinate synthase (EC 6.3.4.4). Genes: purA (Mpal_2232, B8GE24)
  IMP + L-aspartate + GTP = N(6)-(1,2-dicarboxyethyl)-AMP + GDP + phosphate + 2 H(+) [RHEA:15753]
Step 2 of 2: adenylosuccinate lyase (EC 4.3.2.2). Genes: Mpal_1701 (B8GJG8)
  (2S)-2-[5-amino-1-(5-phospho-beta-D-ribosyl)imidazole-4-carboxamido]succinate = 5-amino-1-(5-phospho-beta-D-ribosyl)imidazole-4-carboxamide + fumarate [RHEA:23920]
  N(6)-(1,2-dicarboxyethyl)-AMP = fumarate + AMP [RHEA:16853]

Pathway: AMP biosynthesis via de novo pathway (purine metabolism) in Methanosphaerula palustris E1-9c.
